Methane metabolism - Nitrosopumilus piranensis
KEGG pathway nid00680
Organism: Nitrosopumilus piranensis (Prokaryotes > Archaea > Nitrososphaerota > Nitrosopumilus)
The steps and any description are KEGG's general ones. This genome's genes are matched to them by orthology.
Only part of this genome's gene assignments is listed here.
Class: Metabolism > Energy metabolism

F420 biosynthesis, archaea (module M00378, complete in this genome):
(1) 5-Amino-6-(1-D-ribitylamino)uracil => 5-Amino-5-(4-hydroxybenzyl)-6-(D-ribitylimino)-5,6-dihydrouracil. 5-Amino-6-(1-D-ribitylamino)uracil + L-Tyrosine + S-Adenosyl-L-methionine <=> 5-Amino-5-(4-hydroxybenzyl)-6-(D-ribitylimino)-5,6-dihydrouracil + Iminoglycine + L-Methionine + 5'-Deoxyadenosine (R12161, EC 2.5.1.147). Catalysed by 5-amino-6-(D-ribitylamino)uracil---L-tyrosine 4-hydroxyphenyl transferase: cofH (NPIRD3C_1666).
(2) 5-Amino-5-(4-hydroxybenzyl)-6-(D-ribitylimino)-5,6-dihydrouracil => 7,8-Didemethyl-8-hydroxy-5-deazariboflavin. 5-Amino-5-(4-hydroxybenzyl)-6-(D-ribitylimino)-5,6-dihydrouracil + S-Adenosyl-L-methionine <=> 7,8-Didemethyl-8-hydroxy-5-deazariboflavin + Ammonia + L-Methionine + 5'-Deoxyadenosine (R12162, EC 4.3.1.32). Catalysed by 7,8-didemethyl-8-hydroxy-5-deazariboflavin synthase: cofG (NPIRD3C_1665).
(3) New starting compound: (2S)-2-Phospholactate => (2S)-Lactyl-2-diphospho-5'-guanosine. (2S)-2-Phospholactate + GTP <=> (2S)-Lactyl-2-diphospho-5'-guanosine + Diphosphate (R09397, EC 2.7.7.68). Catalysed by 2-phospho-L-lactate/phosphoenolpyruvate guanylyltransferase: NPIRD3C_1642.
(4) (2S)-Lactyl-2-diphospho-5'-guanosine + 7,8-Didemethyl-8-hydroxy-5-deazariboflavin => Coenzyme F420-0. 7,8-Didemethyl-8-hydroxy-5-deazariboflavin + (2S)-Lactyl-2-diphospho-5'-guanosine <=> Coenzyme F420-0 + GMP (R09398, EC 2.7.8.28). Catalysed by LPPG:FO 2-phospho-L-lactate transferase: NPIRD3C_1641.
(5) Coenzyme F420-0 => Coenzyme F420-1. Coenzyme F420-0 + GTP + L-Glutamate <=> Coenzyme F420-1 + GDP + Orthophosphate (R09399, EC 6.3.2.31). Catalysed by coenzyme F420-0:L-glutamate ligase / coenzyme F420-1:gamma-L-glutamate ligase: cofE (NPIRD3C_1606).
(6) Coenzyme F420-1 => Coenzyme F420. Coenzyme F420-1 + GTP + L-Glutamate <=> Coenzyme F420 + GDP + Orthophosphate (R09400, EC 6.3.2.34). Catalysed by coenzyme F420-0:L-glutamate ligase / coenzyme F420-1:gamma-L-glutamate ligase: cofE.

Serine biosynthesis, glycerate-3P => serine (module M00020, partly present):
(1) 3-Phospho-D-glycerate => 3-Phosphonooxypyruvate. 3-Phospho-D-glycerate + NAD+ <=> 3-Phosphonooxypyruvate + NADH + H+ (R01513, EC 1.1.1.95). Catalysed by D-3-phosphoglycerate dehydrogenase / 2-oxoglutarate reductase: NPIRD3C_0855.
(2) 3-Phosphonooxypyruvate => O-Phospho-L-serine. Reaction R04173.
(3) O-Phospho-L-serine => L-Serine. O-Phospho-L-serine + H2O <=> L-Serine + Orthophosphate (R00582, EC 3.1.3.3). Catalysed by phosphoserine phosphatase: NPIRD3C_1607.

Further reactions:
* Glycine => L-Serine. 5,10-Methylenetetrahydrofolate + Glycine + H2O <=> Tetrahydrofolate + L-Serine (R00945, EC 2.1.2.1). Catalysed by glycine hydroxymethyltransferase: glyA (NPIRD3C_0249).
* D-Glycerate => 2-Phospho-D-glycerate. D-Glycerate + ATP <=> 2-Phospho-D-glycerate + ADP (R08572, EC 2.7.1.165). Catalysed by glycerate 2-kinase: NPIRD3C_0996.
* 2-Phospho-D-glycerate <=> Phosphoenolpyruvate. 2-Phospho-D-glycerate <=> Phosphoenolpyruvate + H2O (R00658, EC 4.2.1.11). Catalysed by enolase 1/2/3: eno (NPIRD3C_0719).
* Oxaloacetate => (S)-Malate. (S)-Malate + NAD+ <=> Oxaloacetate + NADH + H+ (R00342, EC 1.1.1.37). Catalysed by malate dehydrogenase: mdh (NPIRD3C_0742), NPIRD3C_1593.
* 5-Methyl-5,6,7,8-tetrahydromethanopterin + Coenzyme M <=> 2-(Methylthio)ethanesulfonate. 5-Methyl-5,6,7,8-tetrahydromethanopterin + Coenzyme M + 2 Sodium cation(side 1) <=> 5,6,7,8-Tetrahydromethanopterin + 2-(Methylthio)ethanesulfonate + 2 Sodium cation(side 2) (R04347, EC 7.2.1.4). Catalysed by tetrahydromethanopterin S-methyltransferase subunit A: NPIRD3C_0197.
* Acetate <=> Acetyl-CoA. ATP + Acetate + CoA <=> AMP + Diphosphate + Acetyl-CoA (R00235, EC 6.2.1.1). Catalysed by acetyl-CoA synthetase: NPIRD3C_1332, acsA (NPIRD3C_1545).
* (2R)-3-Sulfolactate => 3-Sulfopyruvate. (2R)-3-Sulfolactate + NAD+ <=> 3-Sulfopyruvate + NADH + H+ (R07136, EC 1.1.1.37). Catalysed by malate dehydrogenase: mdh, NPIRD3C_1593.
* Glycerone phosphate <=> D-Fructose 1,6-bisphosphate. D-Fructose 1,6-bisphosphate <=> Glycerone phosphate + D-Glyceraldehyde 3-phosphate (R01068, EC 4.1.2.13). Catalysed by fructose 1,6-bisphosphate aldolase/phosphatase: fbp (NPIRD3C_1121); fructose-bisphosphate aldolase / 2-amino-3,7-dideoxy-D-threo-hept-6-ulosonate synthase: aroA (NPIRD3C_1721).
* D-Fructose 1,6-bisphosphate => D-Fructose 6-phosphate. D-Fructose 1,6-bisphosphate + H2O <=> D-Fructose 6-phosphate + Orthophosphate (R00762, EC 3.1.3.11). Catalysed by fructose 1,6-bisphosphate aldolase/phosphatase: fbp.
* Methane => Methanol. Methane + Hydroquinone + Oxygen <=> Methanol + Quinone + H2O (R09518, EC 1.14.18.3). Catalysed by methane/ammonia monooxygenase subunit B: amoB (NPIRD3C_2150); methane/ammonia monooxygenase subunit C: amoC (NPIRD3C_2149).
* L-Serine => 5,10-Methylenetetrahydromethanopterin. L-Serine + 5,6,7,8-Tetrahydromethanopterin <=> 5,10-Methylenetetrahydromethanopterin + Glycine + H2O (R09099, EC 2.1.2.1). Catalysed by glycine hydroxymethyltransferase: glyA.
* 2-Phospho-D-glycerate <=> 3-Phospho-D-glycerate (R01518, EC 5.4.2.11, 5.4.2.12). Catalysed by 2,3-bisphosphoglycerate-dependent phosphoglycerate mutase: NPIRD3C_0528; 2,3-bisphosphoglycerate-independent phosphoglycerate mutase: NPIRD3C_1739.
* Phosphoenolpyruvate => Enolpyruvoyl-2-diphospho-5'-guanosine. Phosphoenolpyruvate + GTP <=> Enolpyruvoyl-2-diphospho-5'-guanosine + Diphosphate (R12646, EC 2.7.7.105). Catalysed by 2-phospho-L-lactate/phosphoenolpyruvate guanylyltransferase: NPIRD3C_1642.
* Enolpyruvoyl-2-diphospho-5'-guanosine + 7,8-Didemethyl-8-hydroxy-5-deazariboflavin => Dehydro coenzyme F420-0. Enolpyruvoyl-2-diphospho-5'-guanosine + 7,8-Didemethyl-8-hydroxy-5-deazariboflavin <=> GMP + Dehydro coenzyme F420-0 (R12648, EC 2.7.8.28). Catalysed by LPPG:FO 2-phospho-L-lactate transferase: NPIRD3C_1641.
* Links Coenzyme M + 5-Methyl-H4SPT and 2-(Methylthio)ethanesulfonate + Tetrahydrosarcinapterin. 5-Methyl-H4SPT + Coenzyme M + 2 Sodium cation(side 1) <=> Tetrahydrosarcinapterin + 2-(Methylthio)ethanesulfonate + 2 Sodium cation(side 2) (R12291, EC 7.2.1.4). Catalysed by tetrahydromethanopterin S-methyltransferase subunit A: NPIRD3C_0197.

Modules complete in this genome:
* F420 biosynthesis, archaea (M00378)
